A KEGG organism pathway
Organism: Triticum aestivum (bread wheat) (Eukaryotes > Plants > Monocots > Grass family)
Derived from the reference map by orthology, which does not show that the pathway is active here.

[Reactions]
Dimethylallyl diphosphate + tRNA => tRNA containing 6-isopentenyladenosine. Dimethylallyl diphosphate + tRNA adenine <=> Diphosphate + tRNA containing 6-isopentenyladenosine (R01122, EC 2.5.1.75). Catalysed by tRNA dimethylallyltransferase: 123149870, 123169899, 123049268, 123162461, 123185361.
UDP-glucose + cis-Zeatin => O-beta-D-Glucopyranosyl-cis-zeatin + UDP. UDP-glucose + cis-Zeatin <=> UDP + O-beta-D-Glucopyranosyl-cis-zeatin (R07260, EC 2.4.1.215). Catalysed by cis-zeatin O-glucosyltransferase: 123043852, 123187636, 123166546, 101290680, 123046358, 123046359, 123046361, 101664693, 123190105, 123190107, 123048821, 123050132, 123154472, 123067448, 123159468, 123054211, 123054212, 123054214, 123054215, 123041799, 123042193, 123185860, 123186183.
Dimethylallyl diphosphate + AMP => N6-(delta2-Isopentenyl)-adenosine 5'-monophosphate. Dimethylallyl diphosphate + AMP <=> Diphosphate + N6-(delta2-Isopentenyl)-adenosine 5'-monophosphate (R04038, EC 2.5.1.27). Catalysed by adenylate dimethylallyltransferase (cytokinin synthase): 123058494, 101290602, 123114770, 123117349, 123065576, 123101319, 123067418, 123120515, 123175463, 123180738, 123108136, 123125875, 123144059, 123056848, 101290678, 101290601.
N6-(delta2-Isopentenyl)-adenosine 5'-monophosphate => trans-Zeatin riboside monophosphate. N6-(delta2-Isopentenyl)-adenosine 5'-monophosphate + [Reduced NADPH---hemoprotein reductase] + Oxygen <=> trans-Zeatin riboside monophosphate + [Oxidized NADPH---hemoprotein reductase] + H2O (R08055). Catalysed by cytokinin trans-hydroxylase: 123116150, 123169838, 123153410, 123124776, 123160811, 123107025.
Dihydrozeatin + UDP-glucose => UDP + Dihydrozeatin-O-glucoside. Dihydrozeatin + UDP-glucose <=> Dihydrozeatin-O-glucoside + UDP (R08076, EC 2.4.1.-). Catalysed by UDP-glucosyltransferase 73C: 123164716, 123077588, 123077947, 123094207, 101290609, 123166605, 101290607, 123114256, 123114257, 123168669, 123040506, 123083984, 123099339, 123152056, 123152096, 123152097, 123154304, 123156150, 123156434, 123069073, 123104003, 123157706, 123180686, 123105443, 123123741, 123160674, 123124915, 123058031, 123164078.
N6-(Delta2-Isopentenyl)-adenine => 3-Methyl-2-butenal + Adenine. N6-(Delta2-Isopentenyl)-adenine + H2O + Acceptor <=> Adenine + 3-Methyl-2-butenal + Reduced acceptor (R05708, EC 1.5.99.12). Catalysed by cytokinin dehydrogenase: 123058082, 123058083, 100682456, 123165939, 123130341, 123130577, 123046080, 123079353, 123046279, 123062219, 123149681, 101290606, 123063416, 123080639, 101290671, 123134105, 123169883, 542876, 123065141, 123154057, 100682455, 123121802, 123157354, 123158090, 101290604, 123181110, 123053593, 123053961, 123070964, 123181824, 123072395, 123074137, 123057975, 123074275, 123074281, 101290595.
Dimethylallyl diphosphate + ATP => Isopentenyladenosine-5'-triphosphate. Dimethylallyl diphosphate + ATP <=> Isopentenyladenosine-5'-triphosphate + Diphosphate (R08051, EC 2.5.1.112). Catalysed by adenylate dimethylallyltransferase (cytokinin synthase): 123058494, 101290602, 123114770, 123117349, 123065576, 123101319, 123067418, 123120515, 123175463, 123180738, 123108136, 123125875, 123144059, 123056848, 101290678, 101290601.
Isopentenyladenosine-5'-triphosphate => trans-Zeatin riboside triphosphate. Isopentenyladenosine-5'-triphosphate + [Reduced NADPH---hemoprotein reductase] + Oxygen <=> trans-Zeatin riboside triphosphate + [Oxidized NADPH---hemoprotein reductase] + H2O (R08053). Catalysed by cytokinin trans-hydroxylase: 123116150, 123169838, 123153410, 123124776, 123160811, 123107025.
Isopentenyladenosine-5'-diphosphate => trans-Zeatin riboside diphosphate. Isopentenyladenosine-5'-diphosphate + [Reduced NADPH---hemoprotein reductase] + Oxygen <=> trans-Zeatin riboside diphosphate + [Oxidized NADPH---hemoprotein reductase] + H2O (R08054). Catalysed by cytokinin trans-hydroxylase: 123116150, 123169838, 123153410, 123124776, 123160811, 123107025.
Dimethylallyl diphosphate + ADP => Isopentenyladenosine-5'-diphosphate. Dimethylallyl diphosphate + ADP <=> Isopentenyladenosine-5'-diphosphate + Diphosphate (R08052, EC 2.5.1.112). Catalysed by adenylate dimethylallyltransferase (cytokinin synthase): 123058494, 101290602, 123114770, 123117349, 123065576, 123101319, 123067418, 123120515, 123175463, 123180738, 123108136, 123125875, 123144059, 123056848, 101290678, 101290601.

[Compounds on the reference map, across all species]
ATP; ADP; UDP; S-Adenosyl-L-methionine; AMP; UDP-glucose; Acetate; Adenine; 5'-Methylthioadenosine; UDP-D-xylose; Dimethylallyl diphosphate; Zeatin; O-Acetyl-L-serine; Lupinate; Discadenine; Dihydrozeatin; O-beta-D-Xylosylzeatin; O-beta-D-Glucosylzeatin; N6-(Delta2-Isopentenyl)-adenine; tRNA containing 6-isopentenyladenosine; N6-(delta2-Isopentenyl)-adenosine 5'-monophosphate; 3-Methyl-2-butenal; cis-Zeatin; O-beta-D-Glucopyranosyl-cis-zeatin; Isopentenyladenosine-5'-triphosphate; Isopentenyladenosine-5'-diphosphate; Isopentenyl adenosine; trans-Zeatin riboside triphosphate; trans-Zeatin riboside diphosphate; trans-Zeatin riboside monophosphate; trans-Zeatin riboside; cis-Zeatin riboside monophosphate; trans-Zeatin-7-beta-D-glucoside; Dihydrozeatin riboside monophosphate; Dihydrozeatin riboside; Dihydrozeatin-O-glucoside; cis-Zeatin riboside; cis-Prenyl-tRNA; tRNA adenine

Name of this pathway: Zeatin biosynthesis - Triticum aestivum (bread wheat)
KEGG pathway taes00908
Class: Metabolism > Metabolism of terpenoids and polyketides

Zeatin is a member of the cytokinin family, a class of phytohormones involved in various processes of growth and development in plants. Most abundant cytokinins are adenine-type, where the N6 position of adenine is substituted with an isoprenoid, such as in zeatin, or an aromatic side chain, such as in kinetin. Zeatin can be synthesized in two different pathways: the tRNA pathway and the AMP pathway. In the tRNA pathway zeatin is a recycled product of isopentenylated tRNAs. In the AMP pathway zeatin is synthesized from an isopentenyl donor, dimethylallyl diphosphate (DMAPP), and AMP, ADP, or ATP by isopentenyltransferases. After synthesis cytokinins can be glucosylated.

[Related pathways]
Terpenoid backbone biosynthesis
